(R)-pantothenate biosynthesis in Anabaena cylindrica PCC 7122

Class: Cofactor biosynthesis. Proteins placed by automatic annotation (unreviewed entries).

Sub-pathway: (R)-pantoate from 3-methyl-2-oxobutanoate
Step 1 of 2: 3-methyl-2-oxobutanoate hydroxymethyltransferase (EC 2.1.2.11). Genes: panB (Anacy_0027, K9ZAK6)
  (6R)-5,10-methylene-5,6,7,8-tetrahydrofolate + 3-methyl-2-oxobutanoate + H2O = 2-dehydropantoate + (6S)-5,6,7,8-tetrahydrofolate [RHEA:11824]
Step 2 of 2: 2-dehydropantoate 2-reductase (EC 1.1.1.169). Genes: Anacy_2269 (K9ZHB1)
  (R)-pantoate + NADP(+) = 2-dehydropantoate + NADPH + H(+) [RHEA:16233]

Sub-pathway: beta-alanine from L-aspartate
Step 1 of 1: aspartate 1-decarboxylase (EC 4.1.1.11). Genes: panD (Anacy_1518, K9ZF83)
  L-aspartate + H(+) = beta-alanine + CO2 [RHEA:19497]

Sub-pathway: (R)-pantothenate from (R)-pantoate and beta-alanine
Step 1 of 1: pantoate--beta-alanine ligase (AMP-forming) (EC 6.3.2.1); (d)CMP kinase (EC 2.7.4.25). Genes: panC/cmk (Anacy_0164, K9ZB14)
  (R)-pantoate + beta-alanine + ATP = (R)-pantothenate + AMP + diphosphate + H(+) [RHEA:10912]
  CMP + ATP = CDP + ADP [RHEA:11600]
  dCMP + ATP = dCDP + ADP [RHEA:25094]
